Organism: Mariprofundus erugo. Proteins placed by automatic annotation (unreviewed entries).

Member: preQ1 synthase (EC 1.7.1.13). Genes: queF (FEF65_00065, A0A5R9GVZ5)
  7-aminomethyl-7-carbaguanine + 2 NADP(+) = 7-cyano-7-carbaguanine + 2 NADPH + 3 H(+) [RHEA:13409]
Member: tRNA-guanosine(34) preQ1 transglycosylase (EC 2.4.2.29). Genes: tgt (FEF65_11335, A0A5R9GPF6)
  7-aminomethyl-7-carbaguanine + guanosine(34) in tRNA = 7-aminomethyl-7-carbaguanosine(34) in tRNA + guanine [RHEA:24104]
Member: S-adenosylmethionine:tRNA ribosyltransferase-isomerase (EC 2.4.99.17). Genes: queA (FEF65_07580, A0A5R9GW01)
  7-aminomethyl-7-carbaguanosine(34) in tRNA + S-adenosyl-L-methionine = epoxyqueuosine(34) in tRNA + adenine + L-methionine + 2 H(+) [RHEA:32155]

Pathway: tRNA-queuosine biosynthesis (trna modification) in Mariprofundus erugo.
